Toluene degradation - Mycobacterium noviomagense
KEGG pathway mnv00623
Organism: Mycobacterium noviomagense (Prokaryotes > Bacteria > Actinomycetota > Mycobacterium)
Derived from the reference map by orthology, which does not show that the pathway is active here.
Only part of this genome's gene assignments is listed here.
Class: Metabolism > Xenobiotics biodegradation and metabolism

Reactions:
- 3-Chloro-2-methyldienelactone => 3-Chloro-2-methylmaleylacetate. 3-Chloro-2-methyldienelactone + H2O <=> 3-Chloro-2-methylmaleylacetate (R09220, EC 3.1.1.45). Catalysed by carboxymethylenebutenolidase: MNVI_00630.
- 2-Chloro-5-methyl-cis-dienelactone => 2-Chloro-5-methylmaleylacetate. 2-Chloro-5-methyl-cis-dienelactone + H2O <=> 2-Chloro-5-methylmaleylacetate (R09222, EC 3.1.1.45). Catalysed by carboxymethylenebutenolidase: MNVI_00630.
